Protein export - Oncorhynchus mykiss (rainbow trout)
KEGG pathway omy03060
Organism: Oncorhynchus mykiss (rainbow trout) (Eukaryotes > Animals > Fishes > other Teleostei)
Genes are placed on KEGG's reference pathway by orthology. The organism may not use every step.
Class: Genetic Information Processing > Folding, sorting and degradation

The protein export is the active transport of proteins from the cytoplasm to the exterior of the cell, or to the periplasmic compartment in Gram-negative bacteria. The sec dependent pathway is the general protein export system that transports newly synthesized proteins into or across the cell membrane. The translocation channel is formed from a conserved trimeric membrane protein complex, called the Sec61/SecY complex. The twin-arginine translocation (Tat) pathway is another protein transport system that transports folded proteins in bacteria, archaea, and chloroplasts. Many Tat systems comprise three functionally different membrane proteins, TatA, TatB, and TatC, but TatA and TatE seem to have overlapping functions, with TatA having by far the more important role.

## Genes
- 110532942: LOW QUALITY PROTEIN: mitochondrial inner membrane protein OXA1L [K03217]
- oxa1l (110500505): mitochondrial inner membrane protein OXA1L [K03217]
- srp54 (110497681): signal recognition particle 54 kDa protein [K03106; EC 3.6.5.4]
- 110505785: signal recognition particle 54 kDa protein [K03106; EC 3.6.5.4]
- 110527938: protein transport protein Sec61 subunit alpha [K10956]
- 110528150: protein transport protein Sec61 subunit alpha-like [K10956]
- 100135961: protein transport protein Sec61 subunit alpha isoform B [K10956]
- 100136621: protein transport protein Sec61 subunit alpha isoform A [K10956]
- sec61b (110508208): protein transport protein Sec61 subunit beta [K09481]
- 110508220: protein transport protein Sec61 subunit beta [K09481]
- sec61g (110489588): protein transport protein Sec61 subunit gamma [K07342]
- sc61g (100301859): transport protein SEC61 subunit gamma [K07342]
- 110530371: protein transport protein Sec61 subunit gamma [K07342]
- 110509043: translocation protein SEC62 isoform X1 [K12275]
- 110530014: translocation protein SEC62 [K12275]
- sec63 (110521124): translocation protein SEC63 homolog isoform X1 [K09540]
- hspa5 (100135840): endoplasmic reticulum chaperone BiP [K09490; EC 5.6.1.10]
- 110523600: endoplasmic reticulum chaperone BiP [K09490; EC 5.6.1.10]
- 110522281: signal recognition particle 9 kDa protein [K03109]
- srp09 (100301788): signal recognition particle 9 kDa protein [K03109]
- 110497977: signal recognition particle 14 kDa protein [K03104]
- 110505483: signal recognition particle 14 kDa protein [K03104]
- 110488882: signal recognition particle subunit SRP72 [K03108]
- 110505079: signal recognition particle subunit SRP72 [K03108]
- 110485956: signal recognition particle subunit SRP68 [K03107]
- 110493675: signal recognition particle subunit SRP68 [K03107]
- srp19 (100305289): signal recognition particle 19 kDa protein [K03105]
- 110504039: signal recognition particle receptor subunit alpha [K13431]
- 110507863: signal recognition particle receptor subunit alpha [K13431]
- 110503251: signal recognition particle receptor subunit beta [K12272]
- srprb (110508058): signal recognition particle receptor subunit beta [K12272]
- 110485695: ATPase GET3 [K01551; EC 7.3.2.7, 7.3.-.-]
- 110493447: ATPase GET3 [K01551; EC 7.3.2.7, 7.3.-.-]
- get4 (110491430): Golgi to ER traffic protein 4 homolog [K23387]
- 110499031: Golgi to ER traffic protein 4 homolog [K23387]
- ubl4a (110536017): ubiquitin-like protein 4A-B [K23388]
- 110525646: ubiquitin-like protein 4A-A [K23388]
- 110496455: large proline-rich protein BAG6 isoform X1 [K23390]
- 110503977: large proline-rich protein BAG6 isoform X1 [K23390]
- 110488113: large proline-rich protein BAG6 isoform X1 [K23390]
- bag6 (110488264): large proline-rich protein BAG6 isoform X1 [K23390]
- 110490009: small glutamine-rich tetratricopeptide repeat-containing protein alpha [K16365]
- 110524110: small glutamine-rich tetratricopeptide repeat-containing protein alpha [K16365]
- 110504006: guided entry of tail-anchored proteins factor 1 isoform X1 [K22384]
- 110537431: guided entry of tail-anchored proteins factor 1 isoform X1 [K22384]
- 110507834: guided entry of tail-anchored proteins factor 1 [K22384]
- 110506287: transmembrane protein 208 [K27164]
- spcs1 (100305318): signal peptidase complex subunit 1 [K12946; EC 3.4.-.-]
- 110494481: signal peptidase complex subunit 1 [K12946; EC 3.4.-.-]
- 110503513: probable signal peptidase complex subunit 2 isoform X1 [K12947; EC 3.4.-.-]
- 110507298: probable signal peptidase complex subunit 2 isoform X2 [K12947; EC 3.4.-.-]
- 110534484: signal peptidase complex subunit 3 [K12948; EC 3.4.-.-]
- spcs3 (100301709): signal peptidase complex subunit 3 [K12948; EC 3.4.-.-]
- 110506765: signal peptidase complex catalytic subunit SEC11A [K13280; EC 3.4.21.89]
- 110526644: signal peptidase complex catalytic subunit SEC11A [K13280; EC 3.4.21.89]
- 110506942: mitochondrial inner membrane protease subunit 1-like [K09647; EC 3.4.21.-]
- 110526731: mitochondrial inner membrane protease subunit 1 [K09647; EC 3.4.21.-]
- 110502274: mitochondrial inner membrane protease subunit 2-like [K09648; EC 3.4.21.-]
- immp2l (110524112): mitochondrial inner membrane protease subunit 2 [K09648; EC 3.4.21.-]
